# Protein modification > methylation > glutamate O-carboxy-methyltransferase

Organism: Cenchrus purpureus
Source: MapMan bin assignment (PLAZA 5.0)

Genes assigned to this bin (1):
- GWHGAORA013109

Identifier: 18.10.1
Parent bin: Protein modification > methylation
